Tricarboxylic acid cycle in Drosophila melanogaster

Class: Carbohydrate metabolism. Proteins placed by automatic annotation (unreviewed entries).

Sub-pathway: isocitrate from oxaloacetate
Step 1 of 2: citrate synthase (unknown stereospecificity) (EC 2.3.3.16); citrate (Si)-synthase (EC 2.3.3.1). Genes: kdn-RA (C6TP50)
  oxaloacetate + acetyl-CoA + H2O = citrate + CoA + H(+) [RHEA:16845]
Step 2 of 2: aconitate hydratase (EC 4.2.1.3). Genes: mAcon2 (CG4706, Q8T4D6), mAcon1 (CG9244, Q9VIE8)
  citrate = D-threo-isocitrate [RHEA:10336]

Sub-pathway: succinate from succinyl-CoA (ligase route)
Step 1 of 1: succinate--CoA ligase (ADP-forming) (EC 6.2.1.5); succinate--CoA ligase (GDP-forming) (EC 6.2.1.4). Genes: ScsbetaA (CG11963, Q95U38), Scsalpha2 (CG6255, Q9VDW7)
  succinate + ATP + CoA = succinyl-CoA + ADP + phosphate [RHEA:17661]
  GTP + succinate + CoA = succinyl-CoA + GDP + phosphate [RHEA:22120]
Step 1 of 1: succinate--CoA ligase (GDP-forming) (EC 6.2.1.4). Genes: CG11963-RB (D6W4K6), ScsbetaG (CG10622, Q9V470)
  GTP + succinate + CoA = succinyl-CoA + GDP + phosphate [RHEA:22120]

Sub-pathway: fumarate from succinate (eukaryal route)
Step 1 of 1: succinate dehydrogenase (EC 1.3.5.1). Genes: SdhAL (CG5718, Q8SX97), SdhBL (CG7349, Q8SXL9)
  a quinone + succinate = fumarate + a quinol [RHEA:40523]

Not placed at a step:
Other members. Genes: l(1)G0255-RB (C7LA74), CG4095-RA (D4G7A8), ScsbetaA (CG11963, E1JIF6), l(1)G0255-RA (F3YDG8), Sucb-RA (F3YDH6), CG31874 (Q6NL38), CG6255 (Q7JY05), sucb (Q7K4D3), mAcon2 (CG4706, Q7KSQ6), SdhAL (CG5718, Q7KUH5), Fum4 (CG31874, Q8IPD2), Fum1 (CG4094, Q8IRQ5), Fum3 (CG6140, Q9VTI5), Fum2 (CG4095, Q9W3X5), mAc (A0ACM8PY71), CG6140-RA (A0ACM8PZ06)
